Lipid IV(A) biosynthesis in Prevotella brunnea

Class: Glycolipid biosynthesis. Proteins placed by automatic annotation (unreviewed entries).

Sub-pathway: lipid IV(A) from (3R)-3-hydroxytetradecanoyl-[acyl-carrier-protein] and UDP-N-acetyl-alpha-D-glucosamine
Step 2 of 6: UDP-3-O-acyl-N-acetylglucosamine deacetylase (EC 3.5.1.108). Genes: lpxC (ETF27_07355, A0A5C8GHU3)
  a UDP-3-O-[(3R)-3-hydroxyacyl]-N-acetyl-alpha-D-glucosamine + H2O = a UDP-3-O-[(3R)-3-hydroxyacyl]-alpha-D-glucosamine + acetate [RHEA:67816]
Step 6 of 6: tetraacyldisaccharide 4'-kinase (EC 2.7.1.130). Genes: lpxK (ETF27_02335, A0A5C8GLL9)
  a lipid A disaccharide + ATP = a lipid IVA + ADP + H(+) [RHEA:67840]
